A pathway in Rattus norvegicus.

Interactions (the order is not curated; it follows the arrows of the diagram):
1. Igf1r binds Pik3r1 (PMID 18769720)
2. Igf1r stimulates GP; GP -> Igf1r
3. Pik3r1 binds Akt1 (PMID 18769720)
4. Pik3r1 binds Egfr
5. Egfr stimulates GP; GP -> Egfr (PMID 26516900)
6. ERK binds Akt1 (PMID 18769720)
7. ERK -| Nfkb1
8. Actb stimulates Cdc42; Cdc42 -> Actb (PMID 10975523)
9. Cdc42 stimulates Rfc1; Rfc1 -> Cdc42
10. Rfc1 is required for GP; GP -> Rfc1
11. (Flna, FILAMIN, Flnb, Flnc) is required for Cdc42; Cdc42 -> (Flna, FILAMIN, Flnb, Flnc) (PMID 10975523)
12. Pak1 binds Cdc42
13. Pak1 binds Cdc42 (PMID 10975523)
14. Pak1 binds Rac1 (PMID 23342373)
15. Rac1 binds Vav2
16. Rac1 binds Tiam1
17. Vav2 stimulates Rfc1; Rfc1 -> Vav2
18. Tiam1 stimulates Rfc1; Rfc1 -> Tiam1
19. RHOC binds Rfc1 (PMID 19625394)
20. RHOB binds Rfc1 (PMID 19625394)
21. Rasa2 binds Rfc1
22. Rhoa binds Rfc1
23. ACTIN binds Rfc1
24. Gsn binds Rfc1
25. Axl stimulates Gas6; Gas6 -> Axl (PMID 17005688)
26. Gas6 is required for PtdSer; PtdSer -> Gas6 (PMID 17005688)
27. Tyro3 stimulates Gas6; Gas6 -> Tyro3 (PMID 17005688)
28. VP40 binds Socs3
29. VP40 binds Nedd4
30. VP40 binds Tsg101
31. VP40 binds Iqgap1
32. VP40 binds Vps4a
33. Socs3 stimulates Tlr4 (PMID 26246577)
34. Tlr4 stimulates Cytokine Signal (PMID 26246577)
35. Cytokine Signal stimulates Nfkb1; Nfkb1 -> Cytokine Signal
36. Nedd4 stimulates Assembly and Budding (PMID 14673115)
37. Assembly and Budding -> Trans-Infection
38. Trans-Infection binds MHC1 (PMID 25493356)
39. Trans-Infection binds Icam2 (PMID 11017109)
40. Trans-Infection binds MHC2 (PMID 25493356)
41. Trans-Infection binds ICAM3 (PMID 25642836)
42. Tsg101 stimulates Assembly and Budding (PMID 14673115)
43. Iqgap1 stimulates Assembly and Budding (PMID 23637409)
44. Vps4a stimulates Assembly and Budding (PMID 14673115)
45. Mertk stimulates Gas6; Gas6 -> Mertk (PMID 17005688)
46. Rab7a [vesicle] stimulates Rab5a [vesicle] (PMID 26861015)
47. Rab5a [vesicle] modifies Lysosome [vesicle] (PMID 23342373)
48. CD300A binds PtdSer (PMID 24478428)
49. Endosome [nucleus] -> Lysosome [vesicle]
50. Npc2 [vesicle] binds Npc1 [vesicle] (PMID 26771495)
51. Itgav binds Mfge8 (PMID 24478428)
52. Mfge8 is required for PtdSer; PtdSer -> Mfge8 (PMID 24478428)
53. Itgb3 binds Mfge8 (PMID 24478428)
54. Havcr2 binds AABR07072096.1 (Timd4) (PMID 25136083)
55. AABR07072096.1 (Timd4) is required for PtdSer; PtdSer -> AABR07072096.1 (Timd4) (PMID 23555248)
56. Clta acts on Eps15; Eps15 -> Clta (PMID 21855102)
57. Clta acts on Tfap2a; Tfap2a -> Clta (PMID 21855102)
58. Clta acts on Dab2ip; Dab2ip -> Clta (PMID 21855102)
59. Ctsb [vesicle] cleaves EBOLA [vesicle] (PMID 22031933)
60. EBOLA [vesicle] modifies Npc1 [vesicle] (PMID 26771495)
61. EBOLA [vesicle] -> VIRUS' RNA [vesicle]
62. VIRUS' RNA [vesicle] acts on the receptor Tpcn2 [vesicle]
63. Tpcn2 [vesicle] -> Transcription, Translation and Replication (PMID 26468524)
64. Transcription, Translation and Replication -> Assembly and Budding
65. Transcription, Translation and Replication -> sGP
66. Transcription, Translation and Replication -> ssGP
67. sGP acts on the receptor Adam17
68. Adam17 -> Exit of Secreted GP (PMID 15103332)
69. ssGP acts on the receptor Adam17
70. CTSL [vesicle] cleaves EBOLA [vesicle] (PMID 22031933)
71. Havcr1 stimulates AABR07072096.1 (Timd4); AABR07072096.1 (Timd4) -> Havcr1 (PMID 26487564)
72. VP24 stimulates Kpna1
73. Kpna1 -| Stat4 (PMID 16698996)
74. Bst2 -| GP1,2; GP1,2 -| Bst2
75. Bst2 -| Assembly and Budding (PMID 25396298)
76. GP1,2 stimulates Socs3
77. GP1,2 -| Itga1 (PMID 26379663)
78. GP1,2 -| Itga2 (PMID 26379663)
79. GP1,2 -| Itga3 (PMID 26379663)
80. GP1,2 -| Itga4 (PMID 26379663)
81. GP1,2 -| Itga5 (PMID 26379663)
82. GP1,2 -| Itga6 (PMID 26379663)
83. GP1,2 -| Itgb1 (PMID 17718913)
84. Itga1 -> Cell Adhesion Immune Surveillance
85. Itga2 -> Cell Adhesion Immune Surveillance
86. Itga3 -> Cell Adhesion Immune Surveillance
87. Itga4 -> Cell Adhesion Immune Surveillance
88. Itga5 -> Cell Adhesion Immune Surveillance
89. Itga6 -> Cell Adhesion Immune Surveillance
90. Itgb1 -> Cell Adhesion Immune Surveillance
91. Il4 stimulates Clec4g (PMID 17339424)
92. NP -> Transcription, Translation and Replication
93. PP1 is required for VP30
94. VP30 -> Transcription, Translation and Replication
95. Top1 drives transcription or translation of L
96. L -> Transcription, Translation and Replication
97. Interferon Response [nucleus] stimulates Stat4; Stat4 -> Interferon Response [nucleus] (PMID 22383882)
98. Ep300 -> Interferon Response [nucleus] (PMID 25396298)
99. Crebbp -> Interferon Response [nucleus] (PMID 25396298)
100. Ddx58 (Rig1) -> Interferon Response [nucleus]
101. Eif2s1 -> Interferon Response [nucleus]
102. Irf3 -> Ep300
103. Irf3 -> Crebbp (PMID 25396298)
104. Irf7 -> Interferon Response [nucleus] (PMID 25396298)
105. GP binds C1qbp (PMID 11461707)
106. GP binds Clec4n (Clec6a-ps1) (PMID 23573288)
107. GP binds Clec4g (PMID 16051304)
108. GP binds Clec10a (PMID 21866103)
109. GP binds Cd209f
110. GP binds CD209 (Cd209al1)
111. GP binds Asgr1
112. C1qbp binds AABR07006691.1 (Mbl2) (PMID 23573288)
113. AABR07006691.1 (Mbl2) stimulates GP; GP -> AABR07006691.1 (Mbl2) (PMID 23573288)
114. Eif2ak2 stimulates Eif2s1 (PMID 17065211)
115. Prkra binds Ddx58 (Rig1) (PMID 23870315)
116. Tbk1 binds Irf3 (PMID 19694547)
117. Ikbke binds Irf7 (PMID 19153231)
118. VP35 -| Eif2ak2 (PMID 17065211)
119. VP35 -| Prkra (PMID 23870315)
120. VP35 -| Tbk1
121. VP35 -| Ikbke
122. VP35 binds LC8 ("Mutational analysis demonstrates that VP35 interaction is required for the functional effects of LC8."; PMID 25741013)
123. VP35 drives transcription or translation of Transcription, Translation and Replication
124. LC8 binds VP35 (this step -> Transcription, Translation and Replication (transcription/translation); "binding stabilizes the VP35 N-terminal oligomerization domain and enhances viral RNA synthesis."; PMID 25741013)

Also drawn, without a connecting line: CAVEOLIN; Vps11; Vps16 [vesicle]; Rab9 (Rab9a) [vesicle]; Vps18; Vps33a [nucleus]; Vps39 [nucleus]; Vps41; Folr1; HLA-A; HLA-B; HLA-C; RT1-DMa; RT1-DMb; RT1-DOa; RT1-DOb; Nfkb1; Nfkb2; Rel; Rela; Relb; Flna; Flnb; Flnc; Cltc; Clta; Cltb; CLTCL1; AABR07044416.1 (RT1-Ha); RT1-CE11; HLA-F; HLA-G; AC098547.2 (RT1-Hb-ps1); HLA-DQA1; HLA-DQA2; Gsn; Scin; Actn1; Actn4; Cav1; Cav2; Cav3; RT1-Bb; RT1-Da; HLA-DRB1; HLA-DRB3; HLA-DRB4; HLA-DRB5; Pik3r1; Pik3ca; Pik3cb; Pik3cd; Pik3r2; Pik3r3; Mapk1; MAPK3; Actb; Actg1

Genes and proteins (117): Itga2, Flna, Clec10a, Asgr1, Adam17, Icam2, Rhob, Cd209al1, Cd209f, Havcr1, Gas6, Tyro3, Itga3, Itga4, Itga5, Itga1, Itga6, Itgb1, Itgb3, Bst2, Rab7a, Rab5a, Npc1, Npc2, Ctsb, Ctsl, Axl, Mertk, Ikbke, Irf7, Kpna1, Clec4g, Iqgap1, Tbk1, C1qbp, Tlr4, Timd4, Tpcn2, Tsg101, Stat4, Nedd4, Socs3, Pik3r1, Cdc42, Irf3, Clta, Itgav, Clec6a-ps1, Mbl2, Folr1, Rhoc, Rac1, Egfr, Akt1, Mfge8, Cd300a, Prkra, Rig1, Havcr2, Il4, Dab2ip, Tfap2a, Rab9a, Eif2ak2, Eif2s1, Vps33a, Vps18, Vps39, Vps41, Vps11, Vps16, Nfkb1, Vps4a, Eps15, Rasa2, Rhoa, Gsn, Ep300, Crebbp, Rfc1, Actb, Pak1, Tiam1, Vav2, Igf1r, Cltc, Cltb, Cav1, Cav2, Cav3, Pik3ca, Pik3cb, Pik3cd, Pik3r3, Pik3r2, Top1, Flnb, Flnc, Scin, Mapk1, MAPK3, Nfkb2, Rel, Rela, Actn1, Actn4, Actg1, RT1-DMa, RT1-DMb, RT1-DOa, RT1-DOb, RT1-Ha, RT1-CE11, RT1-Hb-ps1, RT1-Bb, RT1-Da, Relb

Pathway name: Ebola virus infection in host
Organism: Rattus norvegicus. WikiPathways WP4217.
This pathway was inferred from Homo sapiens pathway WP4217.gpml (WP4217_r141607) with a 82.0% conversion rate.
Classified as: viral infectious disease; Ebola hemorrhagic fever

The Ebola virus (EBOV) pathway represents the virus infection on humans, depicted from the left to the right of the picture. The initial targets are macrophages and dendritic cells, but the virus has tropism to infect all kinds of cells, with the exception of lymphocytes. Here we represent all cells in general within one diagram.
Ebola attaches to the plasma membrane and after that, a viral glycoprotein induces penetration by endocytosis. This process is made by membrane proteins. During the penetration, its particles travel in compartments where viral glycoproteins are cleaved and fused to the endosomal membrane, which results in the uncoating of viral particles into the cell's cytoplasm. The virus then begins replicating and down-regulating the host's immune response. During the release process, the newly-created viruses are released from host cells, either by causing them to break apart, by waiting for their death, or by budding off through their membrane. Depending on the type of infected cell some trans-infection could happen. 

This pathway was built using a text-mining approach to obtain interactions between genes related to this process. To our knowledge, it is the first comprehensive pathway depicting the Ebola pathway to date.

Diagram labels: Lopes, E. N. 2017; Nucleus; Actin Cytoskeleton; dsRNA; Macropinocytosis; Changes the pH; Fusion to; Fusion to Ebola's GP; Cleave Envelope; Exit by; Cell Membrane; Isoforms
Notes on components:
- MHC1: "In humans, the HLAs corresponding to MHC class I are HLA-A, HLA-B, and HLA-C." https://en.wikipedia.org/wiki/MHC_class_I
- MHC2: "In humans, the MHC class II protein complex is encoded by the human leukocyte antigen gene complex (HLA). HLAs corresponding to MHC class II are HLA-DP, HLA-DM, HLA-DOA, HLA-DOB, HLA-DQ, and HLA-DR." https://en.wikipedia.org/wiki/MHC_class_II
- Rfc1: Annotated according to synonimic name with RFC1 according to Uniprot (although not mentioned for Homo sapiens species).
Literature for components:
- Rab9 (Rab9a): PMID 16140752
References:
- Basler CF et al. (2009) Evasion of interferon responses by Ebola and Marburg viruses. J Interferon Cytokine Res. PMID 19694547
- Yuan S et al. (2015) TIM-1 acts a dual-attachment receptor for Ebolavirus by interacting directly with viral GP and the PS on the viral envelope. Protein Cell. PMID 26487564
- Esteves GH et al. (2007) New insights about host response to smallpox using microarray data. BMC Syst Biol. PMID 17718913
- Audet J et al. (2015) Immune evasion in ebolavirus infections. Viral Immunol. PMID 25396298
- Wang H et al. (2016) Ebola Viral Glycoprotein Bound to Its Endosomal Receptor Niemann-Pick C1. Cell. PMID 26771495
- Brudner M et al. (2013) Lectin-dependent enhancement of Ebola virus infection via soluble and transmembrane C-type lectin receptors. PLoS One. PMID 23573288
- Chan SY et al. (2001) Folate receptor-alpha is a cofactor for cellular entry by Marburg and Ebola viruses. Cell. PMID 11461707
- Lu J et al. (2013) Host IQGAP1 and Ebola virus VP40 interactions facilitate virus-like particle egress. J Virol. PMID 23637409
- Yan H et al. (2015) Targeting C-Type Lectin Receptors for Cancer Immunity. Front Immunol. PMID 26379663
- Bhattacharyya S et al. (2011) Differential requirements for clathrin endocytic pathway components in cellular entry by Ebola and Marburg glycoprotein pseudovirions. Virology. PMID 21855102
- Panchal RG et al. (2003) In vivo oligomerization and raft localization of Ebola virus protein VP40 during vesicular budding. Proc Natl Acad Sci U S A. PMID 14673115
- Shimojima M et al. (2006) Tyro3 family-mediated cell entry of Ebola and Marburg viruses. J Virol. PMID 17005688
- Simmons JA et al. (2016) Ebolavirus Glycoprotein Directs Fusion through NPC1+ Endolysosomes. J Virol. PMID 26468524
- Mason CP et al. (2015) Human lectins and their roles in viral infections. Molecules. PMID 25642836
- Saeed MF et al. (2008) Phosphoinositide-3 kinase-Akt pathway controls cellular entry of Ebola virus . PMID 18769720
- Brecher M et al. (2012) Cathepsin cleavage potentiates the Ebola virus glycoprotein to undergo a subsequent fusion-relevant conformational change. J Virol. PMID 22031933
- Feng Z et al. (2007) The VP35 protein of Ebola virus inhibits the antiviral effect mediated by double-stranded RNA-dependent protein kinase PKR. J Virol. PMID 17065211
- Spence JS et al. (2016) Direct Visualization of Ebola Virus Fusion Triggering in the Endocytic Pathway. MBio. PMID 26861015
- Geijtenbeek TB et al. (2000) DC-SIGN-ICAM-2 interaction mediates dendritic cell trafficking. Nat Immunol. PMID 11017109
- Reid SP et al. (2006) Ebola virus VP24 binds karyopherin alpha1 and blocks STAT1 nuclear accumulation. J Virol. PMID 16698996
- Dolnik O et al. (2004) Ectodomain shedding of the glycoprotein GP of Ebola virus. EMBO J. PMID 15103332
- Okumura A et al. (2015) Suppressor of Cytokine Signaling 3 Is an Inducible Host Factor That Regulates Virus Egress during Ebola Virus Infection. J Virol. PMID 26246577
- Morizono K et al. (2014) Role of phosphatidylserine receptors in enveloped virus infection. J Virol. PMID 24478428
- Luthra P et al. (2013) Mutual antagonism between the Ebola virus VP35 protein and the RIG-I activator PACT determines infection outcome. Cell Host Microbe. PMID 23870315
- Lennemann NJ et al. (2014) Comprehensive functional analysis of N-linked glycans on Ebola virus GP1. MBio. PMID 24473128
- Murray JL et al. (2005) Rab9 GTPase is required for replication of human immunodeficiency virus type 1, filoviruses, and measles virus. J Virol. PMID 16140752
- Garrett WS et al. (2000) Developmental control of endocytosis in dendritic cells by Cdc42. Cell. PMID 10975523
- Quinn K et al. (2009) Rho GTPases modulate entry of Ebola virus and vesicular stomatitis virus pseudotyped vectors. J Virol. PMID 19625394
- Gramberg T et al. (2005) LSECtin interacts with filovirus glycoproteins and the spike protein of SARS coronavirus. Virology. PMID 16051304
- Bhattacharyya S et al. (2012) Endocytic pathways involved in filovirus entry: advances, implications and future directions. Viruses. PMID 23342373
- Dominguez-Soto A et al. (2007) The DC-SIGN-related lectin LSECtin mediates antigen capture and pathogen binding by human myeloid cells. Blood. PMID 17339424
- Zhang AP et al. (2012) The ebola virus interferon antagonist VP24 directly binds STAT1 and has a novel, pyramidal fold. PLoS Pathog. PMID 22383882
- Luthra P et al. (2015) Ebola virus VP35 interaction with dynein LC8 regulates viral RNA synthesis. J Virol. PMID 25741013
- Li M et al. (2014) TIM-family proteins inhibit HIV-1 release. Proc Natl Acad Sci U S A. PMID 25136083
- Vande Burgt NH et al. (2015) Requirements within the Ebola Viral Glycoprotein for Tetherin Antagonism. Viruses. PMID 26516900
- Jemielity S et al. (2013) TIM-family proteins promote infection of multiple enveloped viruses through virion-associated phosphatidylserine. PLoS Pathog. PMID 23555248
- Prins KC et al. (2009) Ebola virus protein VP35 impairs the function of interferon regulatory factor-activating kinases IKKepsilon and TBK-1. J Virol. PMID 19153231
- Carette JE et al. (2011) Ebola virus entry requires the cholesterol transporter Niemann-Pick C1. Nature. PMID 21866103
- Melanson VR et al. (2015) Ebola virus infection induces irregular dendritic cell gene expression. Viral Immunol. PMID 25493356